One subsystem of EMBL GEMs Virgibacillus pantothenticus DSM 26, a genome-scale metabolic model of Virgibacillus pantothenticus DSM 26: 86 reactions and 87 genes.
The model file names no subsystems; reactions are grouped by the subsystem or pathway that their identifiers have in BiGG, VMH, KEGG or MetaCyc, so a group may be only a fragment of its pathway.

1. 2-dehydro-D-gluconate reductase (NADH)
   H+ + Nicotinamide adenine dinucleotide - reduced + 2-Dehydro-D-gluconate → D-Gluconate + Nicotinamide adenine dinucleotide  (cytosol)
   Genes: KBP50_RS18320 [WP_050351839_1]

2. 2-dehydro-D-gluconate reductase (NADPH), EC 1.1.1.215
   H+ + Nicotinamide adenine dinucleotide phosphate - reduced + 2-Dehydro-D-gluconate → D-Gluconate + Nicotinamide adenine dinucleotide phosphate  (cytosol)
   Genes: KBP50_RS18320 [WP_050351839_1]

3. Arbutin 6-phosphate glucohydrolase, EC 3.2.1.86
   Arbutin 6-phosphate + H2O → D-Glucose 6-phosphate + Hydroquinone  (cytosol)
   Genes: KBP50_RS19235 [WP_050351075_1] or KBP50_RS17865 [WP_050351764_1] or KBP50_RS17885 [WP_050351767_1]

4. Phosphoglucomutase, EC 5.4.2.5
   D-Glucose 1-phosphate ⇌ D-Glucose 6-phosphate  (cytosol)
   Genes: glmM [WP_050349711_1] or WP_050351126.1

5. Adenosine hydrolase, EC 3.2.2.8
   Adenosine + H2O → Adenine + D-Ribose  (cytosol)
   Genes: rihC [WP_050350252_1]

6. Ribokinase, EC 2.7.1.15
   ATP + D-Ribose → ADP + H+ + Alpha-D-Ribose 5-phosphate  (cytosol)
   Genes: rbsK [WP_050350253_1] or rbsK [WP_050351877_1]

7. Phosphopentomutase, EC 5.4.2, 5.4.2.2, 5.4.2.7
   Alpha-D-Ribose 1-phosphate ⇌ Alpha-D-Ribose 5-phosphate  (cytosol)
   Genes: KBP50_RS10785 [WP_050352553_1] or deoB [WP_076361882_1]

8. Ribose 5-phosphate phosphatase
   H2O + Alpha-D-Ribose 5-phosphate → Phosphate + D-Ribose  (cytosol)
   Genes: KBP50_RS18460 [WP_050351865_1] or WP_050353460.1

9. Alcohol dehydrogenase (glycerol), EC 1.1.1.72
   D-Glyceraldehyde + H+ + Nicotinamide adenine dinucleotide - reduced ⇌ Glycerol + Nicotinamide adenine dinucleotide  (cytosol)
   Genes: KBP50_RS02580 [WP_050349845_1]

10. Glycerol dehydrogenase, EC 1.1.1.6
   Glycerol + Nicotinamide adenine dinucleotide → Dihydroxyacetone + H+ + Nicotinamide adenine dinucleotide - reduced  (cytosol)
   Genes: KBP50_RS16935 [WP_050351605_1]

11. Glycerol kinase, EC 2.7.1.30
   ATP + Glycerol → ADP + Glycerol 3-phosphate + H+  (cytosol)
   Genes: glpK [WP_050352162_1]

12. Glycerol-3-phosphatase, EC 3.1.3.21
   Glycerol 3-phosphate + H2O → Glycerol + Phosphate  (cytosol)
   Genes: KBP50_RS18460 [WP_050351865_1] or WP_050353460.1

13. Alcohol dehydrogenase (butanol), EC 1.1.1, 1.1.1.-
   Nicotinamide adenine dinucleotide + Butanol ⇌ Butanal + H+ + Nicotinamide adenine dinucleotide - reduced  (cytosol)
   Genes: KBP50_RS02580 [WP_050349845_1] or KBP50_RS13900 [WP_050352008_1]

14. Aldehyde dehydrogenase (butanal, NAD)
   Butanal + H2O + Nicotinamide adenine dinucleotide → Butyrate (n-C4:0) + 2 H+ + Nicotinamide adenine dinucleotide - reduced  (cytosol)
   Genes: KBP50_RS05440 [WP_050350359_1] or KBP50_RS12330 [WP_050352284_1]

15. Aldehyde dehydrogenase (propanal, NADP)
   H2O + Nicotinamide adenine dinucleotide phosphate + Propanal → 2 H+ + Nicotinamide adenine dinucleotide phosphate - reduced + Propionate (n-C3:0)  (cytosol)
   Genes: exaC [WP_050352296_1]

16. Acetate-CoA ligase (ADP-forming), EC 6.2.1.13
   ATP + Coenzyme A + Propionate (n-C3:0) → ADP + Phosphate + Propanoyl-CoA  (cytosol)
   Genes: KBP50_RS15900 [WP_050351431_1]

17. 2-methylcitrate synthase, EC 2.3.3.5
   H2O + Oxaloacetate + Propanoyl-CoA → 2-Methylcitrate + Coenzyme A + H+  (cytosol)
   Genes: mmgD [WP_050351643_1]

18. Propanoyl-CoA: succinate CoA-transferase, EC 2.8.3.1
   Propanoyl-CoA + Succinate → Propionate (n-C3:0) + Succinyl-CoA  (cytosol)
   Genes: KBP50_RS20555 [WP_050350831_1]

19. Propionate kinase, EC 2.7.2.15
   ADP + Propanoyl phosphate ⇌ ATP + Propionate (n-C3:0)  (cytosol)
   Genes: KBP50_RS06140 [WP_050353376_1]

20. Phosphate acetyltransferase, EC 2.3.1.8
   Phosphate + Propanoyl-CoA → Coenzyme A + Propanoyl phosphate  (cytosol)
   Genes: WP_050351167.1

21. Allantoate amidohydrolase, EC 3.5.3.9
   Allantoate + 2 H+ + 2 H2O → CO2 + 2 Ammonium + (-)-Ureidoglycolate  (cytosol)
   Genes: KBP50_RS01315 [WP_050349569_1] or WP_050351855.1

22. N-acetyl-D-mannosamine kinase, EC 2.7.1.60
   N-Acetyl-D-mannosamine + ATP → N-Acetyl-D-mannosamine 6-phosphate + ADP + H+  (cytosol)
   Genes: hprK [WP_050352340_1]

23. N-acetylmannosamine 6-phosphate epimerase, EC 5.1.3.9
   N-Acetyl-D-mannosamine 6-phosphate ⇌ N-Acetyl-D-glucosamine 6-phosphate  (cytosol)
   Genes: KBP50_RS19595 [WP_050351008_1]

24. N-acetylglucosamine-6-phosphate deacetylase, EC 3.5.1.25
   N-Acetyl-D-glucosamine 6-phosphate + H2O → Acetate + D-Glucosamine 6-phosphate  (cytosol)
   Genes: nagA [WP_050351067_1] or nagA [WP_050352305_1]

25. Glucosamine-6-phosphate deaminase, EC 3.5.99.6
   D-Glucosamine 6-phosphate + H2O → D-Fructose 6-phosphate + Ammonium  (cytosol)
   Genes: nagB [WP_050352306_1]

26. D-fructose 6-phosphate phosphatase
   D-Fructose 6-phosphate + H2O → D-Fructose + Phosphate  (cytosol)
   Genes: KBP50_RS18460 [WP_050351865_1] or WP_050353460.1

27. Hexokinase (D-fructose:ATP), EC 2.7.1.4
   ATP + D-Fructose → ADP + D-Fructose 6-phosphate + H+  (cytosol)
   Genes: KBP50_RS13705 [WP_050352044_1]

28. Mannose-6-phosphate isomerase, EC 5.3.1.8
   D-Mannose 6-phosphate ⇌ D-Fructose 6-phosphate  (cytosol)
   Genes: manA [WP_050352122_1]

29. L-fucose isomerase, EC 5.3.1.3
   D Arabinose ⇌ D-Ribulose  (cytosol)
   Genes: KBP50_RS01265 [WP_050349577_1] or mutS [WP_050352816_1]

30. Arginine deiminase, EC 3.5.3.6
   L-Arginine + H2O → L-Citrulline + Ammonium  (cytosol)
   Genes: KBP50_RS21150 [WP_050350723_1] or arcA [WP_050351950_1]

31. 6-phospho-beta-glucosidase
   H2O + 6pgg c → D-Glucose 6-phosphate + D-Glucose  (cytosol)
   Genes: KBP50_RS19235 [WP_050351075_1] or KBP50_RS17885 [WP_050351767_1]

32. 3,5-cyclic-nucleotide phosphodiesterase
   H2O + Cyclic diguanosine monophosphate → H+ + 5-Phosphoguanylyl(3->5)guanosine  (cytosol)
   Genes: KBP50_RS00040 [WP_050350577_1] or KBP50_RS20875 [WP_050350775_1] or KBP50_RS19125 [WP_050351091_1] or KBP50_RS10635 [WP_050352579_1]

33. Cytidine hydrolase, EC 3.2.2.8
   Cytidine + H2O → Cytosine + D-Ribose  (cytosol)
   Genes: KBP50_RS04130 [WP_050350124_1] or rihC [WP_050350252_1] or KBP50_RS11760 [WP_050352380_1]

34. 2-dehydro-3-deoxygluconokinase, EC 2.7.1.45
   2-Dehydro-3-deoxy-D-gluconate + ATP → 2-Dehydro-3-deoxy-D-gluconate 6-phosphate + ADP + H+  (cytosol)
   Genes: KBP50_RS00195 [WP_050350550_1] or KBP50_RS14980 [WP_050351265_1]

35. Deoxyribokinase, EC 2.7.1.15
   ATP + Deoxyribose → 2-Deoxy-D-ribose 5-phosphate + ADP + H+  (cytosol)
   Genes: rbsK [WP_050351877_1]

36. Deoxyribose-phosphate aldolase, EC 4.1.2.4
   2-Deoxy-D-ribose 5-phosphate → Acetaldehyde + Glyceraldehyde 3-phosphate  (cytosol)
   Genes: deoC [WP_050351959_1] or WP_050353555.1

37. Aldehyde dehydrogenase (acetaldehyde, NAD), EC 1.2.1.5
   Acetaldehyde + H2O + Nicotinamide adenine dinucleotide → Acetate + 2 H+ + Nicotinamide adenine dinucleotide - reduced  (cytosol)
   Genes: KBP50_RS05440 [WP_050350359_1] or KBP50_RS16890 [WP_050351596_1] or KBP50_RS13945 [WP_050352000_1] or KBP50_RS12330 [WP_050352284_1] or exaC [WP_050352296_1] or (KBP50_RS21490 [WP_050350664_1] and WP_082241012.1)

38. Aldehyde dehydrogenase (acetaldehyde, NADP), EC 1.2.1.5
   Acetaldehyde + H2O + Nicotinamide adenine dinucleotide phosphate → Acetate + 2 H+ + Nicotinamide adenine dinucleotide phosphate - reduced  (cytosol)
   Genes: exaC [WP_050352296_1]

39. Tagatose-bisphosphate aldolase, EC 4.1.2.40
   D-Tagatose 1,6-biphosphate ⇌ Dihydroxyacetone phosphate + Glyceraldehyde 3-phosphate  (cytosol)

40. L-fuculose 1-phosphate aldolase, EC 4.1.2.17
   L-Fuculose 1-phosphate ⇌ Dihydroxyacetone phosphate + L-Lactaldehyde  (cytosol)
   Genes: KBP50_RS01270 [WP_050349576_1] or KBP50_RS14005 [WP_050351987_1] or KBP50_RS14000 [WP_050351989_1]

41. Rhamnulose-1-phosphate aldolase, EC 4.1.2.19
   L-Rhamnulose 1-phosphate ⇌ Dihydroxyacetone phosphate + L-Lactaldehyde  (cytosol)
   Genes: rhaD [WP_050351306_1]

42. Lactaldehyde dehydrogenase, EC 1.2.1.22
   H2O + L-Lactaldehyde + Nicotinamide adenine dinucleotide → 2 H+ + L-Lactate + Nicotinamide adenine dinucleotide - reduced  (cytosol)
   Genes: KBP50_RS05440 [WP_050350359_1] or KBP50_RS13900 [WP_050352008_1] or KBP50_RS12330 [WP_050352284_1] or exaC [WP_050352296_1]

43. Phosphopentomutase 2 (deoxyribose), EC 5.4.2.7
   2-Deoxy-D-ribose 1-phosphate ⇌ 2-Deoxy-D-ribose 5-phosphate  (cytosol)
   Genes: deoB [WP_076361882_1]

44. L-fucose isomerase, EC 5.3.1.3
   L-Fucose ⇌ L-fuculose  (cytosol)
   Genes: KBP50_RS01265 [WP_050349577_1]

45. L-fuculokinase, EC 2.7.1.51
   ATP + L-fuculose → ADP + L-Fuculose 1-phosphate + H+  (cytosol)

46. Beta-fructofuranosidase, EC 3.2.1.26
   H2O + Sucrose 6-phosphate → D-Fructose + D-Glucose 6-phosphate  (cytosol)
   Genes: KBP50_RS13710 [WP_050352043_1]

47. Fructose-1-phosphate kinase, EC 2.7.1.56
   ATP + D-Fructose 1-phosphate → ADP + D-Fructose 1,6-bisphosphate + H+  (cytosol)
   Genes: pfkB [WP_050350810_1]

48. Hydroxypyruvate reductase (NADH), EC 1.1.1.81
   H+ + Hydroxypyruvate + Nicotinamide adenine dinucleotide - reduced → (R)-Glycerate + Nicotinamide adenine dinucleotide  (cytosol)
   Genes: KBP50_RS18320 [WP_050351839_1] or KBP50_RS14385 [WP_050351923_1]

49. Tartronate semialdehyde reductase, EC 1.1.1.60
   2-Hydroxy-3-oxopropanoate + H+ + Nicotinamide adenine dinucleotide - reduced ⇌ (R)-Glycerate + Nicotinamide adenine dinucleotide  (cytosol)
   Genes: KBP50_RS04270 [WP_050350148_1]

50. Hydroxypyruvate reductase (NADPH), EC 1.1.1.81
   H+ + Hydroxypyruvate + Nicotinamide adenine dinucleotide phosphate - reduced → (R)-Glycerate + Nicotinamide adenine dinucleotide phosphate  (cytosol)
   Genes: KBP50_RS18320 [WP_050351839_1]

51. Ketoinositol reductase
   Myo-Inositol + Nicotinamide adenine dinucleotide phosphate ⇌ H+ + Nicotinamide adenine dinucleotide phosphate - reduced + 2-Inosose  (cytosol)
   Genes: KBP50_RS03840 [WP_050350078_1]

52. B-galactosidase, EC 3.2.1.23
   H2O + Lactose → D-Galactose + D-Glucose  (cytosol)
   Genes: KBP50_RS02390 [WP_050349814_1] or ebgA [WP_050351480_1]

53. Galactokinase, EC 2.7.1.6
   ATP + D-Galactose ⇌ ADP + Alpha-D-Galactose 1-phosphate + H+  (cytosol)
   Genes: csaB [WP_050351024_1] or KBP50_RS19335 [WP_050351057_1]

54. UDPglucose--hexose-1-phosphate uridylyltransferase, EC 2.7.7.12
   Alpha-D-Galactose 1-phosphate + UDPglucose ⇌ D-Glucose 1-phosphate + UDPgalactose  (cytosol)

55. UDPglucose 4-epimerase, EC 5.1.3.2
   UDPglucose ⇌ UDPgalactose  (cytosol)
   Genes: KBP50_RS20265 [WP_050350884_1] or KBP50_RS15105 [WP_050351286_1] or galE [WP_050352134_1]

56. B-galactosidase, EC 3.2.1.23
   H2O + Lactose → D-Galactose + D-Glucose  (periplasm)
   Genes: KBP50_RS02390 [WP_050349814_1]

57. Methylisocitrate lyase, EC 4.1.3.30
   Methylisocitrate ⇌ Pyruvate + Succinate  (cytosol)
   Genes: prpB [WP_050351641_1]

58. Maltodextrin glucosidase (maltoheptaose), EC 3.2.1.20
   H2O + Maltoheptaose → D-Glucose + Maltohexaose  (cytosol)
   Genes: KBP50_RS02755 [WP_050349877_1] or KBP50_RS12465 [WP_050352259_1]

59. Maltodextrin glucosidase (maltohexaose), EC 3.2.1.20
   H2O + Maltohexaose → D-Glucose + Maltopentaose  (cytosol)
   Genes: KBP50_RS02755 [WP_050349877_1] or KBP50_RS12465 [WP_050352259_1]

60. Maltodextrin glucosidase (maltopentaose), EC 3.2.1.74
   H2O + Maltopentaose → D-Glucose + Maltotetraose  (cytosol)
   Genes: KBP50_RS02755 [WP_050349877_1] or KBP50_RS12465 [WP_050352259_1]

61. Maltodextrin glucosidase (maltotetraose)
   H2O + Maltotetraose → D-Glucose + Maltotriose  (cytosol)
   Genes: KBP50_RS02755 [WP_050349877_1] or KBP50_RS12465 [WP_050352259_1]

62. Maltodextrin glucosidase (maltotriose), EC 3.2.1.20
   H2O + Maltotriose → D-Glucose + Maltose  (cytosol)
   Genes: KBP50_RS02755 [WP_050349877_1] or KBP50_RS12465 [WP_050352259_1]

63. Methylmalonyl-CoA decarboxylase, EC 4.1.1.9
   H+ + (S)-Methylmalonyl-CoA → CO2 + Propanoyl-CoA  (cytosol)

64. 2-Oxobutanoate formate lyase, EC 2.3.1.54
   2-Oxobutanoate + Coenzyme A → Formate + Propanoyl-CoA  (cytosol)
   Genes: KBP50_RS15755 [WP_050351405_1] and KBP50_RS15760 [WP_050351406_1]

65. Phenylacetate-CoA ligase, EC 6.2.1.30
   ATP + Coenzyme A + Phenylacetic acid → AMP + Phenylacetyl-CoA + Diphosphate  (cytosol)
   Genes: WP_050351992.1

66. Ring 1,2-phenylacetyl-CoA epoxidase (NADPH)
   H+ + Nicotinamide adenine dinucleotide phosphate - reduced + O2 + Phenylacetyl-CoA → H2O + Nicotinamide adenine dinucleotide phosphate + Ring 1,2-epoxyphenylacetyl-CoA  (cytosol)

67. Ring 1,2-epoxyphenylacetyl-CoA isomerase (oxepin-CoA forming)
   Ring 1,2-epoxyphenylacetyl-CoA ⇌ 2-oxepin-2(3H)-ylideneacetyl-CoA  (cytosol)
   Genes: KBP50_RS13950 [WP_050351999_1]

68. Oxepin-CoA hydrolase/ 3-oxo-5,6-dehydrosuberyl-CoA semialdehyde dehydrogenase (NADP+)
   2-oxepin-2(3H)-ylideneacetyl-CoA + 2 H2O + Nicotinamide adenine dinucleotide phosphate → 3-oxo-5,6-dehydrosuberyl-CoA + 2 H+ + Nicotinamide adenine dinucleotide phosphate - reduced  (cytosol)

69. 3-oxo-5,6-dehydrosuberyl-CoA thiolase, EC 2.3.1.223
   3-oxo-5,6-dehydrosuberyl-CoA + Coenzyme A → 2,3-dehydroadipyl-CoA + Acetyl-CoA  (cytosol)
   Genes: KBP50_RS13950 [WP_050351999_1] and KBP50_RS13935 [WP_050352002_1]

70. 2,3-dehydroadipyl-CoA hydratase, EC 4.2.1.17
   2,3-dehydroadipyl-CoA + H2O ⇌ (3S)-3-Hydroxyadipyl-CoA  (cytosol)
   Genes: KBP50_RS04680 [WP_050350224_1]

71. 3-hydroxyadipyl-CoA dehydrogenase (NAD+), EC 1.1.1.35
   (3S)-3-Hydroxyadipyl-CoA + Nicotinamide adenine dinucleotide ⇌ H+ + Nicotinamide adenine dinucleotide - reduced + 3-Oxoadipyl-CoA  (cytosol)
   Genes: KBP50_RS14700 [WP_050351216_1]

72. Acetyl-CoA:acetoacetyl-CoA transferase, EC 2.8.3.8
   Acetoacetate + Acetyl-CoA → Acetoacetyl-CoA + Acetate  (cytosol)

73. Phosphofructokinase, EC 2.7.1.56
   ATP + D-Tagatose 6-phosphate → ADP + H+ + D-Tagatose 1,6-biphosphate  (cytosol)
   Genes: KBP50_RS19270 [WP_050351069_1] or pfkA [WP_050353358_1]

74. Phosphoglycolate phosphatase, EC 3.1.3.18
   2-Phosphoglycolate + H2O → Glycolate + Phosphate  (cytosol)
   Genes: WP_050351126.1 or KBP50_RS13615 [WP_050352060_1] or ppaX [WP_050352343_1]

75. Phosphomannomutase, EC 5.4.2.8
   D-Mannose 1-phosphate ⇌ D-Mannose 6-phosphate  (cytosol)
   Genes: KBP50_RS20135 [WP_050350909_1]

76. Mannose 6-phosphate phosphatase
   H2O + D-Mannose 6-phosphate → D-Mannose + Phosphate  (cytosol)
   Genes: KBP50_RS05550 [WP_050350376_1] or KBP50_RS18460 [WP_050351865_1] or WP_050353460.1

77. Hexokinase (D-mannose:ATP), EC 2.7.1.7
   ATP + D-Mannose → ADP + H+ + D-Mannose 6-phosphate  (cytosol)

78. L-rhamnose isomerase, EC 5.3.1.14
   L-Rhamnose ⇌ L-Rhamnulose  (cytosol)
   Genes: rhaA [WP_050351307_1]

79. Rhamnulokinase, EC 2.7.1.5
   ATP + L-Rhamnulose → ADP + H+ + L-Rhamnulose 1-phosphate  (cytosol)
   Genes: rhaB [WP_050351308_1]

80. Sucrose hydrolyzing enzyme, EC 3.2.1.48
   H2O + Sucrose → D-Fructose + D-Glucose  (cytosol)
   Genes: KBP50_RS02755 [WP_050349877_1]

81. Trehalose-6-phosphate hydrolase, EC 3.2.1.93
   H2O + Alpha,alpha'-Trehalose 6-phosphate → D-Glucose 6-phosphate + D-Glucose  (cytosol)
   Genes: treC [WP_050351485_1]

82. Uridine hydrolase, EC 3.2.2.3
   H2O + Uridine → D-Ribose + Uracil  (cytosol)
   Genes: KBP50_RS04130 [WP_050350124_1] or rihC [WP_050350252_1] or KBP50_RS11760 [WP_050352380_1]

83. 4-methyl-2-oxopentaoate dehydrogenase (ferredoxin)
   4-Methyl-2-oxopentanoate + Coenzyme A + Ferredoxin (oxidized form 4:2) ⇌ CO2 + H+ + Isovaleryl-CoA + Ferredoxin (reduced form 4:2)  (cytosol)

84. L-xylulokinase, EC 2.7.1.53
   ATP + L-Xylulose → ADP + H+ + L-Xylulose 5-phosphate  (cytosol)

85. L-xylulose 5-phosphate 3-epimerase, EC 5.1.3.22
   L-Xylulose 5-phosphate → L-Ribulose 5-phosphate  (cytosol)
   Genes: WP_082240867.1

86. L-ribulose-phosphate 4-epimerase, EC 5.1.3.4
   L-Ribulose 5-phosphate ⇌ D-Xylulose 5-phosphate  (cytosol)
   Genes: KBP50_RS00185 [WP_050350553_1]

Genes: KBP50_RS18320, KBP50_RS19235, KBP50_RS17865, KBP50_RS17885, KBP50_RS15900, rihC, nagA, KBP50_RS02580, KBP50_RS13900, KBP50_RS05440, KBP50_RS16890, KBP50_RS13945, KBP50_RS12330, exaC, KBP50_RS21490, WP_082241012.1, KBP50_RS01315, WP_050351855.1, KBP50_RS19595, hprK, KBP50_RS01265, mutS, KBP50_RS21150, arcA, KBP50_RS00040, KBP50_RS20875, KBP50_RS19125, KBP50_RS10635, KBP50_RS04130, KBP50_RS11760, KBP50_RS00195, KBP50_RS14980, KBP50_RS04680, rbsK, deoC, WP_050353555.1, KBP50_RS18460, WP_050353460.1, KBP50_RS01270, KBP50_RS14005, KBP50_RS14000, KBP50_RS13710, pfkB, nagB, csaB, KBP50_RS19335, KBP50_RS16935, glpK, KBP50_RS14700, KBP50_RS13705, KBP50_RS14385, KBP50_RS03840, KBP50_RS02390, ebgA, manA, prpB, mmgD, KBP50_RS02755, KBP50_RS12465, KBP50_RS05550, KBP50_RS15755, KBP50_RS15760, KBP50_RS13950, KBP50_RS13935, WP_050351992.1, KBP50_RS19270, pfkA, WP_050351126.1, KBP50_RS13615, ppaX, glmM, KBP50_RS20135, KBP50_RS06140, KBP50_RS20555, KBP50_RS10785, deoB, WP_050351167.1, KBP50_RS00185, rhaA, rhaB, rhaD, treC, KBP50_RS04270, KBP50_RS20265, KBP50_RS15105, galE, WP_082240867.1

Subsystem: Alternate Carbon Metabolism